Organism: Amborella trichopoda

Inferred computationally, by protein orthology, from the curated rice pathway; names of forms and residue numbers follow that pathway's proteins.

Steps, following the curated links (steps without a link are placed after those that make their inputs):

Step 1. Conversion of N-acetylglutamyl phosphate to N-acetyl-L-glutamate-5-semialdehyde
Reaction: N-acetylglutamyl-phosphate + NADPH → N-acetyl-L-glutamate 5-semialdehyde + NADP+ + Pi
Compartment: plastid stroma
Catalysed by: LOC18438312, N-acetyl-gamma-glutamyl-phosphate reductase (NADP+) activity (EC 1.2.1.38)
Where:
  N-acetylglutamyl-phosphate = N-acetyl-L-gamma-glutamyl phosphate
  N-acetyl-L-glutamate 5-semialdehyde = 2-acetamido-5-oxopentanoic acid
Next: step 2

Step 2. Conversion of L-Glu to N-acetyl-L-ornithine
Reaction: L-Glu + N-acetyl-L-glutamate 5-semialdehyde → N-acetyl-L-ornithine + 2OG
Compartment: plastid stroma
Catalysed by: WIN1, aspartate-semialdehyde dehydrogenase (NADP+) activity (EC 1.2.1.11)
Where:
  L-Glu = L-glutamate(1-)
  N-acetyl-L-ornithine = N(2)-acetyl-L-ornithine
  2OG = 2-oxoglutarate(2-)
Next: step 3
Leads on, in another pathway, to: Synthesis of L-Ornithine catalyzed by deacetylase

Step 3. Synthesis of L-Ornithine catalyzed by acetyltransferase
Reaction: N-acetyl-L-ornithine + L-Glu → L-Orn + NAcGlu
Compartment: plastid stroma
Catalysed by: LOC18436002, L-glutamate N-acetyltransferase activity, acting on acetyl-L-ornithine as donor (EC 2.3.1.35)
Where:
  L-Orn = L-ornithinium(1+)
  NAcGlu = N-acetyl-L-glutamic acid
Next: step 4
Leads on, in another pathway, to: ornithine carbamoyltransferase; Conversion of L-Ornithine to L-citrulline; ornithine carbamoyltransferase (L-ornithine to L-citrulline)

Step 4. Ornithine carbamoyltransferase
Reaction: L-Orn + CAP → L-Cit + Pi
Compartment: plastid stroma
Where:
  CAP = carbamoyl phosphate
  L-Cit = L-citrulline zwitterion

Step 5. Conversion of L-citrulline to L-argininosuccinate
Reaction: L-Asp + L-Cit + ATP → N-(L-Arginino)succinate + PPi + adenosine 5'-monophosphate
Compartment: plastid stroma
Catalysed by: LOC18427602, argininosuccinate synthase activity (EC 6.3.4.5)
Where:
  L-Asp = L-aspartate(1-)
  N-(L-Arginino)succinate = (N(omega)-L-arginino)succinate(1-)
Follows, from another pathway: Conversion of L-Ornithine to L-citrulline

Step 6. L-Glu converts to NAcGlu
Reaction: L-Glu + Ac-CoA → NAcGlu + CoA-SH
Compartment: plastid stroma
Catalysed by: LOC18446981, L-glutamate N-acetyltransferase activity, acting on acetyl-CoA as donor (EC 2.3.1.1)
Where:
  Ac-CoA = acetyl-CoA(4-)
  CoA-SH = coenzyme A(4-)

Members (5): LOC18427602, LOC18436002, LOC18438312, LOC18446981, WIN1

Pathway: Arginine biosynthesis II (acetyl cycle)
Plant Reactome R-ATR-1119622; GO: obsolete L-arginine biosynthetic process via ornithine (GO:0042450)

Parent pathway: Amino acid biosynthesis